Pathway: Monobactam biosynthesis - Streptococcus cristatus
KEGG pathway soi00261
Organism: Streptococcus cristatus (Prokaryotes > Bacteria > Bacilli > Streptococcus)
Genes are placed on KEGG's reference pathway by orthology. The organism may not use every step.
Class: Metabolism > Biosynthesis of other secondary metabolites

[Reactions]
* L-Aspartate => 4-Phospho-L-aspartate. ATP + L-Aspartate <=> ADP + 4-Phospho-L-aspartate (R00480, EC 2.7.2.4). Catalysed by aspartate kinase: I872_08945.
* Pyruvate + L-Aspartate 4-semialdehyde => (2S,4S)-4-Hydroxy-2,3,4,5-tetrahydrodipicolinate. L-Aspartate 4-semialdehyde + Pyruvate <=> (2S,4S)-4-Hydroxy-2,3,4,5-tetrahydrodipicolinate + H2O (R10147, EC 4.3.3.7). Catalysed by 4-hydroxy-tetrahydrodipicolinate synthase: I872_04655.
* (2S,4S)-4-Hydroxy-2,3,4,5-tetrahydrodipicolinate => 2,3,4,5-Tetrahydrodipicolinate. 2,3,4,5-Tetrahydrodipicolinate + NAD+ + H2O <=> (2S,4S)-4-Hydroxy-2,3,4,5-tetrahydrodipicolinate + NADH + H+ (R04198, EC 1.17.1.8). Catalysed by 4-hydroxy-tetrahydrodipicolinate reductase: I872_05225.
* (2S,4S)-4-Hydroxy-2,3,4,5-tetrahydrodipicolinate => 2,3,4,5-Tetrahydrodipicolinate. 2,3,4,5-Tetrahydrodipicolinate + NADP+ + H2O <=> (2S,4S)-4-Hydroxy-2,3,4,5-tetrahydrodipicolinate + NADPH + H+ (R04199, EC 1.17.1.8). Catalysed by 4-hydroxy-tetrahydrodipicolinate reductase: I872_05225.

[Other genes on the map]
* I872_04660: aspartate-semialdehyde dehydrogenase [K00133; EC 1.2.1.11]
